Propanoate degradation in Paracoccus aminovorans

Class: Organic acid metabolism. Proteins placed by automatic annotation (unreviewed entries).

Member: methylisocitrate lyase (EC 4.1.3.30). Genes: SAMN04488021_13422 (A0A1I3CY79)
  (2S,3R)-3-hydroxybutane-1,2,3-tricarboxylate = pyruvate + succinate [RHEA:16809]
